# Phytohormone action > auxin > biosynthesis > indole-3-acetamide (IAM) pathway

Organism: Gossypium hirsutum
Source: MapMan bin assignment (PLAZA 5.0)

Phytohormone action > auxin > biosynthesis > indole-3-acetamide (IAM) pathway > indole-3-acetamide hydrolase (4):
Gohir.A11G264000, Gohir.A11G264133, Gohir.D11G274100, Gohir.D11G274200

Identifier: 11.2.1.2
Parent bin: Phytohormone action > auxin > biosynthesis
Child terms with annotated genes: Phytohormone action > auxin > biosynthesis > indole-3-acetamide (IAM) pathway > indole-3-acetamide hydrolase (4)
